A KEGG organism pathway
Organism: Acetobacter tropicalis (Prokaryotes > Bacteria > Alphaproteobacteria > Acetobacter)
Projected from a reference pathway through KEGG orthologs, so not all of it need apply to this organism.

## Reaction sequence 1 (genes listed for only part of it)
(1) Pyruvate => (R)-2-Methylmalate. Reaction R07399. No gene is listed for this step.
(2) (R)-2-Methylmalate <=> 2-Methylmaleate. (R)-2-Methylmalate <=> 2-Methylmaleate + H2O (R03896, EC 4.2.1.35). Catalysed by 3-isopropylmalate/(R)-2-methylmalate dehydratase large subunit: leuC (CIW82_16380); 3-isopropylmalate/(R)-2-methylmalate dehydratase small subunit: leuD (CIW82_16375).
(3) 2-Methylmaleate <=> D-erythro-3-Methylmalate. 2-Methylmaleate + H2O <=> D-erythro-3-Methylmalate (R03898, EC 4.2.1.35). Catalysed by 3-isopropylmalate/(R)-2-methylmalate dehydratase large subunit: leuC; 3-isopropylmalate/(R)-2-methylmalate dehydratase small subunit: leuD.
(4) D-erythro-3-Methylmalate <=> 2-Oxobutanoate. 2-Oxobutanoate + CO2 + NADH + H+ <=> D-erythro-3-Methylmalate + NAD+ (R00994, EC 1.1.1.85). Catalysed by 3-isopropylmalate dehydrogenase: leuB (CIW82_16370).

## Further reactions
- Pyruvate => (S)-2-Acetolactate. (S)-2-Acetolactate + CO2 <=> 2 Pyruvate (R00226, EC 2.2.1.6). Catalysed by acetolactate synthase I/II/III large subunit: CIW82_02205, ilvB (CIW82_09145); acetolactate synthase I/III small subunit: CIW82_09150.
- (S)-2-Acetolactate => (R)-Acetoin. (S)-2-Acetolactate <=> (R)-Acetoin + CO2 (R02948, EC 4.1.1.5). Catalysed by acetolactate decarboxylase: budA (CIW82_02210).

The pathway described above: C5-Branched dibasic acid metabolism - Acetobacter tropicalis
KEGG pathway ato00660
Class: Metabolism > Carbohydrate metabolism
